Pathway: Bacterial secretion system - Microbacterium sp. No. 7
KEGG pathway mio03070
Organism: Microbacterium sp. No. 7 (Prokaryotes > Bacteria > Actinomycetota > Microbacterium)
Projected from a reference pathway through KEGG orthologs, so not all of it need apply to this organism.
Class: Environmental Information Processing > Membrane transport

Gram-negative bacteria secrete a wide range of proteins whose functions include biogenesis of organelles, such as pilli and flagella, nutrient acquisition, virulence, and efflux of drugs and other toxins. Six distinct secretion systems have been shown to mediate protein export through the inner and outer membranes of Gram-negative bacteria. These pathways are highly conserved throughout the Gram-negative bacterial species. In Gram-positive bacteria, secreted proteins are commonly translocated across the single membrane by the Sec pathway or the two-arginine (Tat) pathway.

Genes
- AOA12_09605: preprotein translocase subunit SecD [K03072]
- AOA12_09610: preprotein translocase subunit SecF [K03074]
- AOA12_15965: preprotein translocase subunit SecE [K03073]
- AOA12_12895: preprotein translocase subunit SecG [K03075]
- AOA12_03455: preprotein translocase subunit SecY [K03076]
- AOA12_09600: hypothetical protein [K03210]
- AOA12_05770: preprotein translocase YidC [K03217]
- AOA12_21505: preprotein translocase YidC [K03217]
- AOA12_15730: preprotein translocase subunit SecA [K03070; EC 7.4.2.8]
- AOA12_09575: signal recognition particle-docking protein FtsY [K03110]
- AOA12_10625: signal recognition particle [K03106; EC 3.6.5.4]
- AOA12_10000: hypothetical protein [K03116]
- AOA12_08525: translocase [K03117]
- AOA12_09995: preprotein translocase subunit TatC [K03118]
